A KEGG organism pathway
Organism: Labilithrix luteola (Prokaryotes > Bacteria > Myxococcota > Labilithrix)
Projected from a reference pathway through KEGG orthologs, so not all of it need apply to this organism.
Only part of this genome's gene assignments is listed here.

## Genes
  AKJ09_09259: Phosphoenolpyruvate-protein phosphotransferase of PTS system [K08483; EC 2.7.3.9]
  AKJ09_03872: Phosphocarrier protein kinase\/phosphorylase, nitrogen regulation associated [K08484; EC 2.7.3.9]

Name of this pathway: Phosphotransferase system (PTS) - Labilithrix luteola
KEGG pathway llu02060
Class: Environmental Information Processing > Membrane transport
